Organism: Tsukamurella conjunctivitidis. Proteins placed by automatic annotation (unreviewed entries).

Other members. Genes: lspA (FK530_07640, A0A5C5S2T3)

Pathway: lipoprotein biosynthesis (signal peptide cleavage) (protein modification) in Tsukamurella conjunctivitidis.
